AGORA2 Collinsella aerofaciens ERR2230156: Folate metabolism
Organism: Collinsella aerofaciens ERR2230156
21 reactions and 11 genes.

1. alkaline phosphatase (Dihydroneopterin) (AKP1), EC 3.1.3.1
   7,8-dihydroneopterin 3-triphosphate(4-) + 3 H2O -> Dihydroneopterin + 2 H+ + 3 phosphate  (cytosol)
   Genes: ERR2230156.contigs.RAST.CDS.386

2. dihydroneopterin aldolase (DHNPA), EC 4.1.2.25
   Dihydroneopterin -> 2-Amino-4-hydroxy-6-hydroxymethyl-7,8-dihydropteridine + glycolaldehyde  (cytosol)
   Genes: ERR2230156.contigs.RAST.CDS.387

3. dihydropteroate synthase (DHPS), EC 2.5.1.15
   2-Amino-4-hydroxy-6-hydroxymethyl-7,8-dihydropteridine + 4-Aminobenzoate -> Dihydropteroate + H2O  (cytosol)
   Genes: ERR2230156.contigs.RAST.CDS.1502

4. dihydrofolate synthase (DHFS), EC 6.3.2.12
   ATP + Dihydropteroate + L-glutamate -> ADP + 7,8-Dihydrofolate + H+ + phosphate  (cytosol)
   Genes: ERR2230156.contigs.RAST.CDS.840 and ERR2230156.contigs.RAST.CDS.840

5. dihydrofolate reductase (DHFOR2), EC 1.5.1.3
   7,8-Dihydrofolate + NADP+ <-> Folate + NADPH  (cytosol)
   Genes: ERR2230156.contigs.RAST.CDS.33

6. Dihydrofolate Reductase (DHFR), EC 1.5.1.3
   7,8-Dihydrofolate + H+ + NADPH <-> NADP+ + 5,6,7,8-Tetrahydrofolate  (cytosol)
   Genes: ERR2230156.contigs.RAST.CDS.33

7. TetrahydrofolateL-glutamate gamma-ligase (ADP-forming) (FPGS_tm), EC 6.3.2.17
   ATP + L-glutamate + 5,6,7,8-Tetrahydrofolate -> ADP + H+ + phosphate + Tetrahydrofolyl-[Glu](2)  (cytosol)
   Genes: ERR2230156.contigs.RAST.CDS.840 and ERR2230156.contigs.RAST.CDS.840

8. Formate-Tetrahydrofolate Ligase (FTHFL), EC 6.3.2.17
   ATP + Formate + 5,6,7,8-Tetrahydrofolate -> 10-Formyltetrahydrofolate + ADP + phosphate  (cytosol)
   Genes: ERR2230156.contigs.RAST.CDS.931

9. Folylpolyglutamate Synthetase (10Fthf) (FPGS7), EC 6.3.2.17
   10-Formyltetrahydrofolate + ATP + 4 L-glutamate -> 10-formyltetrahydrofolate-[Glu](5) + ADP + 3 H2O + H+ + phosphate  (cytosol)
   Genes: ERR2230156.contigs.RAST.CDS.840 and ERR2230156.contigs.RAST.CDS.840

10. Methenyltetrahydrofolate Cyclohydrolase (MTHFC), EC 3.5.4.9
   H2O + 5,10-Methenyltetrahydrofolate <-> 10-Formyltetrahydrofolate + H+  (cytosol)
   Genes: ERR2230156.contigs.RAST.CDS.931 or (ERR2230156.contigs.RAST.CDS.950 and ERR2230156.contigs.RAST.CDS.950)

11. 2-amino-4-hydroxy-6-hydroxymethyldihydropteridine diphosphokinase (HPPK), EC 2.7.6.3
   2-Amino-4-hydroxy-6-hydroxymethyl-7,8-dihydropteridine + ATP -> 2-Amino-4-hydroxy-6-hydroxymethyl-7,8-dihydropteridine diphosphate + AMP + H+  (cytosol)
   Genes: ERR2230156.contigs.RAST.CDS.387

12. dihydropteroate synthase (FOLD3), EC 2.5.1.15
   2-Amino-4-hydroxy-6-hydroxymethyl-7,8-dihydropteridine diphosphate + 4-Aminobenzoate -> Dihydropteroate + Diphosphate  (cytosol)
   Genes: ERR2230156.contigs.RAST.CDS.1502

13. Meso-diaminopimelate D-dehydrogenase (DAPMDH), EC 1.4.1.16
   meso-2,6-Diaminoheptanedioate + H2O + NADP+ <-> H+ + L-2-Amino-6-oxopimelate + NADPH + Ammonium  (cytosol)

14. Formiminotetrahydrofolate Cyclodeaminase (Ec 4.3.1.4) (FORTHFC), EC 3.2.1.18
   5-Formiminotetrahydrofolate + 2 H+ <-> 5,10-Methenyltetrahydrofolate + Ammonium  (cytosol)
   Genes: ERR2230156.contigs.RAST.CDS.949

15. Methylenetetrahydrofolate Dehydrogenase (NADP) (MTHFD), EC 1.5.1.5
   5,10-Methylenetetrahydrofolate + NADP+ <-> 5,10-Methenyltetrahydrofolate + NADPH  (cytosol)
   Genes: ERR2230156.contigs.RAST.CDS.950 and ERR2230156.contigs.RAST.CDS.950

16. 5-Formethyltetrahydrofolate Cyclo-Ligase (FTHFCL), EC 6.3.3.2
   5-formyltetrahydrofolate(2-) + ATP -> ADP + 5,10-Methenyltetrahydrofolate + phosphate  (cytosol)
   Genes: ERR2230156.contigs.RAST.CDS.198

17. methylenetetrahydrofolate reductase NADPH2 (METFR), EC 1.5.1.20
   5-Methyltetrahydrofolate + NADP+ <-> 2 H+ + 5,10-Methylenetetrahydrofolate + NADPH  (cytosol)
   Genes: ERR2230156.contigs.RAST.CDS.1047

18. GTP 7, 8-8, 9-Dihydrolase (r0120), EC 3.5.4.16
   GTP + H2O -> Formamidopyrimidine nucleoside triphosphate  (cytosol)
   Genes: ERR2230156.contigs.RAST.CDS.385

19. Formamidopyrimidine Nucleoside Triphosphate 7, 8-8, 9-Dihydrolase (r0775), EC 3.5.4.16
   Formamidopyrimidine nucleoside triphosphate + H2O -> 2,5-Diaminopyrimidine nucleoside triphosphate + Formate + H+  (cytosol)
   Genes: ERR2230156.contigs.RAST.CDS.385

20. GTP 7, 8-8, 9-Dihydrolase (r0777), EC 3.5.4.16
   2,5-Diaminopyrimidine nucleoside triphosphate -> 2,5-Diamino-6-(5-triphosphoryl-3,4-trihydroxy-2-oxopentyl)- amino-4-oxopyrimidine  (cytosol)
   Genes: ERR2230156.contigs.RAST.CDS.385

21. 2-Amino-4-Hydroxy-6- (Erythro-1, 2, 3-Trihydroxypropyl) Dihydropteridine Triphosphate 7, 8-8, 9-Dihydrolase (r0708), EC 3.5.4.16
   7,8-dihydroneopterin 3-triphosphate(4-) + H2O -> 2,5-Diamino-6-(5-triphosphoryl-3,4-trihydroxy-2-oxopentyl)- amino-4-oxopyrimidine  (cytosol)
   Genes: ERR2230156.contigs.RAST.CDS.385